Pathway: Phosphotransferase system (PTS) - Candidatus Izimoplasma sp. HR1
KEGG pathway mbj02060
Organism: Candidatus Izimoplasma sp. HR1 (Prokaryotes > Bacteria > Mycoplasmatota > Izemoplasma)
Genes are placed on KEGG's reference pathway by orthology. The organism may not use every step.
Class: Environmental Information Processing > Membrane transport

Interactions and regulation (reference wiring, genes placed by orthology)
* Key: -> activation, -| inhibition, => induced expression, =| repressed expression, --- binding, -+- dissociation, ..> indirect effect, -/- lost interaction, ... state change.
* ptsI -> ptsH_1 group (ptsH_1, ptsH_2, ptsH_3, ptsH_4, ptsH_5) (phosphorylation)
* ptsH_1 group -> ptsG_2; the complex of ulaA_1/ulaA_2 + ulaC + ulaB_1/ulaB_2 (phosphorylation)
* ptsG_2 is linked to N-Acetyl-D-glucosamine 6-phosphate (relation type not given)
* The complex of ulaA_1/ulaA_2 + ulaC + ulaB_1/ulaB_2 is linked to L-Ascorbate 6-phosphate (relation type not given)
* N-Acetyl-D-glucosamine is linked to ptsG_2 (relation type not given)
* Ascorbate is linked to the complex of ulaA_1/ulaA_2 + ulaC + ulaB_1/ulaB_2 (relation type not given)

Genes
* ptsI (KQ51_01333): Phosphoenolpyruvate-protein phosphotransferase [K08483; EC 2.7.3.9]
* ptsH_1 (KQ51_00829): Phosphocarrier protein HPr [K02784]
* ptsH_2 (KQ51_01332): Phosphocarrier protein HPr [K02784]
* ptsH_3 (KQ51_01514): Phosphocarrier protein HPr [K02784]
* ptsH_4 (KQ51_01515): Phosphocarrier protein HPr [K02784]
* ptsH_5 (KQ51_01672): Phosphocarrier protein HPr [K02784]
* ptsG_2 (KQ51_01519): PTS system glucose-specific EIICBA component [K02804; EC 2.7.1.193]
* ulaC (KQ51_01340): Ascorbate-specific phosphotransferase enzyme IIA component [K02821; EC 2.7.1.194]
* ulaB_1 (KQ51_00704): Ascorbate-specific phosphotransferase enzyme IIB component [K02822; EC 2.7.1.194]
* ulaB_2 (KQ51_01338): Ascorbate-specific phosphotransferase enzyme IIB component [K02822; EC 2.7.1.194]
* ulaA_1 (KQ51_00703): Ascorbate-specific permease IIC component UlaA [K03475]
* ulaA_2 (KQ51_01342): Ascorbate-specific permease IIC component UlaA [K03475]
